Organism: Ligilactobacillus hayakitensis DSM 18933 = JCM 14209. Proteins placed by automatic annotation (unreviewed entries).

Other members. Genes: FC40_GL000849 (A0A0R1WSA6)

Pathway: myo-inositol biosynthesis (polyol metabolism) in Ligilactobacillus hayakitensis DSM 18933 = JCM 14209.
